3-deoxy-D-manno-octulosonate biosynthesis in Dyadobacter frigoris

Class: Carbohydrate biosynthesis. Proteins placed by automatic annotation (unreviewed entries).

Sub-pathway: 3-deoxy-D-manno-octulosonate from D-ribulose 5-phosphate
Step 2 of 3: 3-deoxy-8-phosphooctulonate synthase (EC 2.5.1.55). Genes: FDK13_00660 (A0A4U6DBM6)
  D-arabinose 5-phosphate + phosphoenolpyruvate + H2O = 3-deoxy-alpha-D-manno-2-octulosonate-8-phosphate + phosphate [RHEA:14053]
